Lipid metabolism > fatty acid metabolism > fatty acid degradation > glyoxylate cycle > citrate synthase
Lotus japonicus, MapMan bin assignment (MapMan store resource 543)

Identifier: 5.1.9.6.1
Parent bin: Lipid metabolism > fatty acid metabolism > fatty acid degradation > glyoxylate cycle

Genes assigned to this bin (2):
- lotjagi1g1v0038100
- lotjagi6g1v0170700
